Lipopolysaccharide biosynthesis in secondary endosymbiont of Heteropsylla cubana

Class: Bacterial outer membrane biogenesis. Proteins placed by automatic annotation (unreviewed entries).

Member: 3-deoxy-manno-octulosonate-8-phosphatase (EC 3.1.3.45). Genes: A35E_00198 (J3Z5B3)
  3-deoxy-alpha-D-manno-2-octulosonate-8-phosphate + H2O = 3-deoxy-alpha-D-manno-oct-2-ulosonate + phosphate [RHEA:11500]
Member: 3-deoxy-8-phosphooctulonate synthase (EC 2.5.1.55). Genes: kdsA (A35E_00075, J3TG94)
  D-arabinose 5-phosphate + phosphoenolpyruvate + H2O = 3-deoxy-alpha-D-manno-2-octulosonate-8-phosphate + phosphate [RHEA:14053]
Member: UDP-glucuronic acid oxidase (UDP-4-keto-hexauronic acid decarboxylating) (EC 1.1.1.305); UDP-4-amino-4-deoxy-L-arabinose formyltransferase (EC 2.1.2.13). Genes: arnA (A35E_00191, J3TGF2)
  UDP-alpha-D-glucuronate + NAD(+) = UDP-beta-L-threo-pentopyranos-4-ulose + CO2 + NADH [RHEA:24702]
  UDP-4-amino-4-deoxy-beta-L-arabinose + (6R)-10-formyltetrahydrofolate = UDP-4-deoxy-4-formamido-beta-L-arabinose + (6S)-5,6,7,8-tetrahydrofolate + H(+) [RHEA:24706]
Member: undecaprenyl-phosphate 4-deoxy-4-formamido-L-arabinose transferase (EC 2.4.2.53). Genes: arnC (A35E_00192, J3YT07)
  UDP-4-deoxy-4-formamido-beta-L-arabinose + di-trans,octa-cis-undecaprenyl phosphate = 4-deoxy-4-formamido-alpha-L-arabinopyranosyl di-trans,octa-cis-undecaprenyl phosphate + UDP [RHEA:27722]
Member: 4-deoxy-4-formamido-L-arabinose-phosphoundecaprenol deformylase (EC 3.5.1.n3). Genes: arnD (A35E_00190, J3VTX6)
  4-deoxy-4-formamido-alpha-L-arabinopyranosyl di-trans,octa-cis-undecaprenyl phosphate + H2O = 4-amino-4-deoxy-alpha-L-arabinopyranosyl di-trans,octa-cis-undecaprenyl phosphate + formate [RHEA:27734]
Member: Kdo2-lipid IVA acyltransferase (EC 2.3.1.241). Genes: lpxL (A35E_00174, J3TYL0)
  an alpha-Kdo-(2->4)-alpha-Kdo-(2->6)-lipid IVA + a fatty acyl-[ACP] = an alpha-Kdo-(2->4)-alpha-Kdo-(2->6)-(acyl)-lipid IVA + holo-[ACP] [RHEA:69396]
